Organism: Runella rosea. Proteins placed by automatic annotation (unreviewed entries).

Member: UDP-N-acetylmuramate dehydrogenase (EC 1.3.1.98). Genes: murB (DR864_13930, A0A344TJE9)
  UDP-N-acetyl-alpha-D-muramate + NADP(+) = UDP-N-acetyl-3-O-(1-carboxyvinyl)-alpha-D-glucosamine + NADPH + H(+) [RHEA:12248]
Member: glutamate racemase (EC 5.1.1.3). Genes: murI (DR864_19060, A0A344TM15)
  L-glutamate = D-glutamate [RHEA:12813]
Member: UDP-N-acetylmuramoyl-L-alanine--D-glutamate ligase (EC 6.3.2.9). Genes: murD (DR864_17820, A0A344TLE7)
  UDP-N-acetyl-alpha-D-muramoyl-L-alanine + D-glutamate + ATP = UDP-N-acetyl-alpha-D-muramoyl-L-alanyl-D-glutamate + ADP + phosphate + H(+) [RHEA:16429]
Member: UDP-N-acetylglucosamine 1-carboxyvinyltransferase (EC 2.5.1.7). Genes: murA (DR864_26070, A0A344TQN7)
  phosphoenolpyruvate + UDP-N-acetyl-alpha-D-glucosamine = UDP-N-acetyl-3-O-(1-carboxyvinyl)-alpha-D-glucosamine + phosphate [RHEA:18681]
Member: UDP-N-acetylmuramate--L-alanine ligase (EC 6.3.2.8). Genes: murC (DR864_17805, A0A344TLE4)
  UDP-N-acetyl-alpha-D-muramate + L-alanine + ATP = UDP-N-acetyl-alpha-D-muramoyl-L-alanine + ADP + phosphate + H(+) [RHEA:23372]
Member: UDP-N-acetylmuramoyl-L-alanyl-D-glutamate--2,6-diaminopimelate ligase (EC 6.3.2.13). Genes: murE (DR864_14145, A0A344TJI6)
  UDP-N-acetyl-alpha-D-muramoyl-L-alanyl-D-glutamate + meso-2,6-diaminopimelate + ATP = UDP-N-acetyl-alpha-D-muramoyl-L-alanyl-gamma-D-glutamyl-meso-2,6-diaminopimelate + ADP + phosphate + H(+) [RHEA:23676]
Member: peptidoglycan glycosyltransferase (EC 2.4.99.28). Genes: mtgA (DR864_16840, A0A344TKX5)
  [GlcNAc-(1->4)-Mur2Ac(oyl-L-Ala-gamma-D-Glu-L-Lys-D-Ala-D-Ala)](n)-di-trans,octa-cis-undecaprenyl diphosphate + beta-D-GlcNAc-(1->4)-Mur2Ac(oyl-L-Ala-gamma-D-Glu-L-Lys-D-Ala-D-Ala)-di-trans,octa-cis-undecaprenyl diphosphate = [GlcNAc-(1->4)-Mur2Ac(oyl-L-Ala-gamma-D-Glu-L-Lys-D-Ala-D-Ala)](n+1)-di-trans,octa-cis-undecaprenyl diphosphate + di-trans,octa-cis-undecaprenyl diphosphate + H(+) [RHEA:23708]
Member: UDP-N-acetylmuramoyl-tripeptide--D-alanyl-D-alanine ligase (EC 6.3.2.10). Genes: murF (DR864_20005, A0A344TMJ4)
  D-alanyl-D-alanine + UDP-N-acetyl-alpha-D-muramoyl-L-alanyl-gamma-D-glutamyl-meso-2,6-diaminopimelate + ATP = UDP-N-acetyl-alpha-D-muramoyl-L-alanyl-gamma-D-glutamyl-meso-2,6-diaminopimeloyl-D-alanyl-D-alanine + ADP + phosphate + H(+) [RHEA:28374]
Member: phospho-N-acetylmuramoyl-pentapeptide-transferase (EC 2.7.8.13). Genes: mraY (DR864_17745, A0A344TLD4)
  UDP-N-acetyl-alpha-D-muramoyl-L-alanyl-gamma-D-glutamyl-meso-2,6-diaminopimeloyl-D-alanyl-D-alanine + di-trans,octa-cis-undecaprenyl phosphate = di-trans,octa-cis-undecaprenyl diphospho-N-acetyl-alpha-D-muramoyl-L-alanyl-D-glutamyl-meso-2,6-diaminopimeloyl-D-alanyl-D-alanine + UMP [RHEA:28386]
Member: undecaprenyldiphospho-muramoylpentapeptide beta-N-acetylglucosaminyltransferase (EC 2.4.1.227). Genes: murG (DR864_17810, A0A344TLE5)
  di-trans,octa-cis-undecaprenyl diphospho-N-acetyl-alpha-D-muramoyl-L-alanyl-D-glutamyl-meso-2,6-diaminopimeloyl-D-alanyl-D-alanine + UDP-N-acetyl-alpha-D-glucosamine = di-trans,octa-cis-undecaprenyl diphospho-[N-acetyl-alpha-D-glucosaminyl-(1->4)]-N-acetyl-alpha-D-muramoyl-L-alanyl-D-glutamyl-meso-2,6-diaminopimeloyl-D-alanyl-D-alanine + UDP + H(+) [RHEA:31227]
Other members. Genes: DR864_22000 (A0A344TNL3), DR864_25315 (A0A344TQ94), DR864_27480 (A0A344TRE4)

Pathway: peptidoglycan biosynthesis (cell wall biogenesis) in Runella rosea.
